Organism: Miscanthus sinensis
Source: MapMan bin assignment (PLAZA 5.0)

Lactoyl-glutathione lyase (10):
Misin07G119000, Misin07G132600, Misin07G132900, Misin08G129100, Misin11G028400, Misin12G033200, Misin13G058900, Misin13G061000, Misin16G093200, Misin17G096100

Hydroxy-acyl-glutathione hydrolase (4):
Misin04G247400, Misin03G226200, Misin02G342900, Misin01G364600

Glutathione-independent glyoxalase (1):
Misin11G253000

D-lactate dehydrogenase (2):
Misin03G004300, Misin03G007200

MapMan bin: Cellular respiration > glycolysis > methylglyoxal degradation
Identifier: 2.1.2
Parent bin: Cellular respiration > glycolysis
Child terms with annotated genes: Cellular respiration > glycolysis > methylglyoxal degradation > lactoyl-glutathione lyase (GLX1) (10); Cellular respiration > glycolysis > methylglyoxal degradation > hydroxy-acyl-glutathione hydrolase (GLX2) (4); Cellular respiration > glycolysis > methylglyoxal degradation > glutathione-independent glyoxalase (GLY-III) (1); Cellular respiration > glycolysis > methylglyoxal degradation > D-lactate dehydrogenase (2)
